L-cysteine biosynthesis in Nesterenkonia sandarakina

Class: Amino-acid biosynthesis. Proteins placed by automatic annotation (unreviewed entries).

Sub-pathway: L-cysteine from L-serine
Step 1 of 2: serine O-acetyltransferase (EC 2.3.1.30). Genes: AVL63_05150 (A0A0W8ID80)
  L-serine + acetyl-CoA = O-acetyl-L-serine + CoA [RHEA:24560]
